RNA processing > organelle RNA modification > C-to-U RNA editing > PPR-type RNA editing factor activities > RNA editing factor *(ECB2/VAC1)
Solanum tuberosum, MapMan bin assignment (Mercator4 v7, UniTato)

Identifier: 15.7.3.3.41
Parent bin: RNA processing > organelle RNA modification > C-to-U RNA editing > PPR-type RNA editing factor activities

Genes assigned to this bin (1):
- Soltu.DM.03G034510
